EMBL GEMs Porphyromonas circumdentaria ATCC 51356: Riboflavin metabolism
Organism: Porphyromonas circumdentaria ATCC 51356
3 reactions and 3 genes.
The model file names no subsystems; reactions are grouped by the subsystem or pathway that their identifiers have in BiGG, VMH, KEGG or MetaCyc, so a group may be only a fragment of its pathway.

1. ACP1 FMN (ACP1_FMN), EC 3.1.3.2
   FMN + H2O => Phosphate + Riboflavin  (cytosol)
   Genes: WP_078737223.1

2. GTP cyclohydrolase II (GTPCII)
   GTP + 3 H2O => Formate + 2 H+ + Diphosphate + 2 5 Diamino 6 hydroxy 4 5 phosphoribosylamino pyrimidine  (cytosol)
   Genes: WP_078737444.1

3. Diaminohydroxyphosphoribosylaminopyrimidine deaminase (DHPPDA)
   H+ + H2O + 2 5 Diamino 6 hydroxy 4 5 phosphoribosylamino pyrimidine => 5-Amino-6-(5'-phosphoribosylamino)uracil + Ammonium  (cytosol)
   Genes: WP_078736648.1